Organism: Spirodela polyrhiza
Source: MapMan bin assignment (PLAZA 5.0)

Genes assigned to this bin (1):
- Spipo26G0022900

MapMan bin: RNA processing > RNA surveillance > exosome complex > associated co-factor activities > regulatory cofactor (RIPR)
Identifier: 16.4.1.2.8
Parent bin: RNA processing > RNA surveillance > exosome complex > associated co-factor activities
